A KEGG organism pathway
Organism: Actinobacillus pleuropneumoniae L20 (serotype 5b) (Prokaryotes > Bacteria > other Gammaproteobacteria > Actinobacillus)
Projected from a reference pathway through KEGG orthologs, so not all of it need apply to this organism.

## Reactions
  3-Hydroxyanthranilate => Cinnavalininate. 2 3-Hydroxyanthranilate + 4 Oxygen <=> Cinnavalininate + 2 Superoxide + 2 Hydrogen peroxide + 2 H+ (R02670, EC 1.11.1.6). Catalysed by catalase: hktE (APL_0988).
  Indole-3-acetaldehyde => Indole-3-acetate. Indole-3-acetaldehyde + NAD+ + H2O <=> Indole-3-acetate + NADH + H+ (R02678, EC 1.2.1.3). Catalysed by aldehyde dehydrogenase (NAD+): aldA (APL_2011).
  2-Oxoadipate => Glutaryl-CoA. 2-Oxoadipate + CoA + NAD+ <=> Glutaryl-CoA + CO2 + NADH + H+ (R01933, EC 1.2.1.-). Catalysed by dihydrolipoyl dehydrogenase: lpdA (APL_0771); 2-oxoglutarate dehydrogenase E2 component (dihydrolipoamide succinyltransferase): sucB (APL_0454).
  Crotonoyl-CoA => (S)-3-Hydroxybutanoyl-CoA. (S)-3-Hydroxybutanoyl-CoA <=> Crotonoyl-CoA + H2O (R03026, EC 4.2.1.17). Catalysed by 3-hydroxyacyl-CoA dehydrogenase / enoyl-CoA hydratase / 3-hydroxybutyryl-CoA epimerase: fadJ (APL_0888).
  (S)-3-Hydroxybutanoyl-CoA => Acetoacetyl-CoA. (S)-3-Hydroxybutanoyl-CoA + NAD+ <=> Acetoacetyl-CoA + NADH + H+ (R01975, EC 1.1.1.35). Catalysed by 3-hydroxyacyl-CoA dehydrogenase / enoyl-CoA hydratase / 3-hydroxybutyryl-CoA epimerase: fadJ.
  5-Hydroxyindoleacetaldehyde => 5-Hydroxyindoleacetate. 5-Hydroxyindoleacetaldehyde + NAD+ + H2O <=> 5-Hydroxyindoleacetate + H+ + NADH (R04903, EC 1.2.1.3). Catalysed by aldehyde dehydrogenase (NAD+): aldA.

## Compounds on the reference map, across all species
Acetyl-CoA; L-Tryptophan; Anthranilate; 2-Oxoadipate; L-Kynurenine; Indolepyruvate; Acetoacetyl-CoA; Tryptamine; Indole; Glutaryl-CoA; 3-Hydroxyanthranilate; Indole-3-acetaldehyde; 5-Hydroxy-L-tryptophan; Serotonin; Crotonoyl-CoA; Indole-3-acetate; Indole-3-ethanol; N-Acetylserotonin; 7,8-Dihydroxykynurenate; (S)-3-Hydroxybutanoyl-CoA; 7,8-Dihydro-7,8-dihydroxykynurenate; 4-(2-Aminophenyl)-2,4-dioxobutanoate; Melatonin; 4-Hydroxy-2-quinolinecarboxylic acid; 2-Aminophenol; 2-Aminophenoxazin-3-one; N-Acetylisatin; 2-Aminomuconate; N-Acetylindoxyl; Xanthurenic acid; (Indol-3-yl)acetamide; L-Formylkynurenine; 2,3-Dihydroxyindole; Indole-3-acetaldehyde oxime; 3-Indoleacetonitrile; 3-Hydroxy-L-kynurenine; (Indol-3-yl)glycolaldehyde; gamma-Oxalocrotonate; 2-Formylaminobenzaldehyde; Quinolinate; 2-Aminomuconate semialdehyde; 2-Amino-3-carboxymuconate semialdehyde; 5-Hydroxyindoleacetaldehyde; 5-Hydroxyindoleacetate; 3-Hydroxykynurenamine; 4,8-Dihydroxyquinoline; 5-Hydroxykynurenamine; 4,6-Dihydroxyquinoline; Cinnavalininate; 5-(3'-Carboxy-3'-oxopropenyl)-4,6-dihydroxypicolinate; Formyl-N-acetyl-5-methoxykynurenamine; 6-Hydroxymelatonin; 3-Methylindolepyruvate; 4-(2-Amino-3-hydroxyphenyl)-2,4-dioxobutanoate; 5-Hydroxyindolepyruvate; Formyl-5-hydroxykynurenamine; 5-Hydroxy-N-formylkynurenine; 5-Hydroxykynurenine; 4-(2-Amino-5-hydroxyphenyl)-2,4-dioxobutanoate; Formylanthranilate; 5-(2'-Formylethyl)-4,6-dihydroxypicolinate; 5-(2'-Carboxyethyl)-4,6-dihydroxypicolinate; 5-(3'-Carboxy-3'-oxopropyl)-4,6-dihydroxypicolinate; Indoxyl; 5-Methoxytryptamine; 5-Methoxyindoleacetate; 6-Hydroxykynurenate; 8-Methoxykynurenate; 3-Methoxyanthranilate; 5-Hydroxyindoleacetylglycine; 3-Methyldioxyindole; 2-Formaminobenzoylacetate; Glucobrassicin; N-Methylserotonin; N-Methyltryptamine; Skatole; Picolinic acid; Indolylmethylthiohydroximate; Indolylmethyl-desulfoglucosinolate; S-(Indolylmethylthiohydroximoyl)-L-cysteine; N-Hydroxyl-tryptamine; (R)-(Indol-3-yl)lactate; 2-Oxoindole-3-acetate; Didemethylasterriquinone D

Name of this pathway: Tryptophan metabolism - Actinobacillus pleuropneumoniae L20 (serotype 5b)
KEGG pathway apl00380
Class: Metabolism > Amino acid metabolism

## Related pathways
  Glycolysis / Gluconeogenesis; Benzoate degradation; Phenylalanine, tyrosine and tryptophan biosynthesis; Aminobenzoate degradation; Nicotinate and nicotinamide metabolism
